MapMan bin: Solute transport > primary active transport > V-type ATPase complex > peripheral V1 subcomplex > subunit F
Species: Anthoceros agrestis
Database: MapMan bin assignment (PLAZA 5.0)
Identifier: 24.1.1.2.6
Parent bin: Solute transport > primary active transport > V-type ATPase complex > peripheral V1 subcomplex

Genes assigned to this bin (1):
- AagrBONN_evm.TU.Sc2ySwM_368.148
